UMP biosynthesis via de novo pathway in Phocoena sinus

Class: Pyrimidine metabolism. Proteins placed by automatic annotation (unreviewed entries).

Sub-pathway: (S)-dihydroorotate from bicarbonate
Step 2 of 3: aspartate carbamoyltransferase (EC 2.1.3.2); carbamoyl-phosphate synthase (glutamine-hydrolyzing) (EC 6.3.5.5); dihydroorotase (EC 3.5.2.3); carbamoyl-phosphate synthase (ammonia) (EC 6.3.4.16); glutaminase (EC 3.5.1.2). Genes: CAD (A0A8C9BBZ6)
  carbamoyl phosphate + L-aspartate = N-carbamoyl-L-aspartate + phosphate + H(+) [RHEA:20013]
  hydrogencarbonate + L-glutamine + 2 ATP + H2O = carbamoyl phosphate + L-glutamate + 2 ADP + phosphate + 2 H(+) [RHEA:18633]
  (S)-dihydroorotate + H2O = N-carbamoyl-L-aspartate + H(+) [RHEA:24296]
  hydrogencarbonate + NH4(+) + 2 ATP = carbamoyl phosphate + 2 ADP + phosphate + 2 H(+) [RHEA:18029]
  L-glutamine + H2O = L-glutamate + NH4(+) [RHEA:15889]

Sub-pathway: orotate from (S)-dihydroorotate (quinone route)
Step 1 of 1: dihydroorotate dehydrogenase (quinone) (EC 1.3.5.2). Genes: DHODH (A0A8C9E4P4)
  (S)-dihydroorotate + a quinone = orotate + a quinol [RHEA:30187]

Sub-pathway: UMP from orotate
Step 2 of 2: orotidine-5'-phosphate decarboxylase (EC 4.1.1.23); orotate phosphoribosyltransferase (EC 2.4.2.10). Genes: UMPS (A0A8C9BNJ7)
  orotidine 5'-phosphate + H(+) = UMP + CO2 [RHEA:11596]
  orotidine 5'-phosphate + diphosphate = orotate + 5-phospho-alpha-D-ribose 1-diphosphate [RHEA:10380]
